L-homoserine biosynthesis

Organism: Elaeis guineensis
Source: OilpalmCyc enzyme list, placed on PMN pathways by enzyme name (computationally predicted pathway/genome database)

Identifier: HOMOSERSYN-PWY
Pathway class: Other Amino Acid Biosynthesis
Part of: superpathway of L-threonine biosynthesis; superpathway of L-isoleucine biosynthesis I; superpathway of L-lysine, L-threonine and L-methionine biosynthesis II
Linked pathways: L-homoserine -> L-methionine biosynthesis I -> L-threonine biosynthesis; L-homoserine -> L-threonine biosynthesis -> L-methionine biosynthesis I; L-aspartate -> L-aspartate biosynthesis
Evidence in the reference record: experimental

Summary (from the reference record of this pathway):
General Background: The amino-acid L-aspartate is central to the synthesis of several other amino-acids (see superpathway of lysine, threonine and methionine biosynthesis II), amongst those are L-threonine and L-methionine. Both of these compounds are synthesized from L-homoserine via O-phospho-L-homoserine. The pathway presented here shows the conversion of L-aspartate into O-phospho-L-homoserine. Although this pathway is composed of three catalytic steps, in bacteria and plant, the first (EC 2.7.2.4) and third (EC 1.1.1.3) of these steps are catalyzed by a multifunctional enzyme [PMID 16216875].

Reaction steps:
1. L-aspartate + ATP => L-aspartyl-4-phosphate + ADP (EC 2.7.2.4; ASPARTATEKIN-RXN)
   enzyme: aspartate kinase, encoded by p5.00_sc37092_p0001, p5.00_sc00206_p0001, p5.00_sc01151_p0002, p5.00_sc01151_p0003, p5.00_sc00096_p0084
2. L-aspartyl-4-phosphate + NADPH + H+ <=> L-aspartate 4-semialdehyde + phosphate + NADP+ (EC 1.2.1.11; ASPARTATE-SEMIALDEHYDE-DEHYDROGENASE-RXN)
   enzyme: aspartate-semialdehyde dehydrogenase, encoded by p5.00_sc00119_p0019, p5.00_sc00155_p0006
3. L-aspartate 4-semialdehyde + NAD(P)H + H+ => L-homoserine + NAD(P)+ (EC 1.1.1.3; HOMOSERDEHYDROG-RXN)
   enzyme: homoserine dehydrogenase, encoded by p5.00_sc00015_p0118, p5.00_sc00096_p0084

Genes (8): p5.00_sc37092_p0001, p5.00_sc00206_p0001, p5.00_sc01151_p0002, p5.00_sc01151_p0003, p5.00_sc00096_p0084, p5.00_sc00119_p0019, p5.00_sc00155_p0006, p5.00_sc00015_p0118
